Organism: Homoserinimonas hongtaonis. Proteins placed by automatic annotation (unreviewed entries).

Member: aconitate hydratase (EC 4.2.1.3). Genes: acnA (DF220_02170, A0A2U1SYS9)
  citrate = D-threo-isocitrate [RHEA:10336]
Member: methylisocitrate lyase (EC 4.1.3.30). Genes: prpB (DF220_05240, A0A2U1T0A1)
  (2S,3R)-3-hydroxybutane-1,2,3-tricarboxylate = pyruvate + succinate [RHEA:16809]
Member: 3-isopropylmalate dehydratase (EC 4.2.1.33). Genes: leuC (DF220_04105, A0A2U1T3H2)
  (2R,3S)-3-isopropylmalate = (2S)-2-isopropylmalate [RHEA:32287]

Pathway: propanoate degradation (organic acid metabolism) in Homoserinimonas hongtaonis.
